Proqueforti (Penicillium-GEMs): sphingolipid recycling and degradation (yeast)
Organism: Penicillium roqueforti
5 reactions and 3 genes.
The model file names no subsystems; reactions are grouped by the subsystem or pathway that their identifiers have in BiGG, VMH, KEGG or MetaCyc, so a group may be only a fragment of its pathway.

- H2O + a mannosyl-inositol-phospho-alpha hydroxyphytoceramide => a (2'R)-2'-hydroxy-phytoceramide + H+ + phosphoinositol-beta-mannoside in the CCO-CYTOSOL. no name ENZRXN-20931, encoded by LCP9604111_8196 [PROQFM164_S05g000239].
- a dihydroceramide + H2O => a carboxylate + D-erythro-sphinganine in the CCO-CYTOSOL. no name ENZRXN3O-1623, encoded by LCP9604111_3653 [PROQFM164_S05g000591].
- sphinganine 1-phosphate => palmitaldehyde + O-phosphoethanolamine in the CCO-CYTOSOL. no name ENZRXN3O-1008, encoded by LCP9604111_7740 [PROQFM164_S04g000286].
- an inositol-phospho-alpha hydroxyphytoceramide + H2O => a (2'R)-2'-hydroxy-phytoceramide + 1D-myo-inositol 1-monophosphate + H+ in the CCO-CYTOSOL. no name ENZRXN-20930, encoded by LCP9604111_8196 [PROQFM164_S05g000239].
- H2O + a mannosyl-diphosphoinositol-alpha hydroxyphytoceramide => phosphoinositol-beta-mannoside-phosphoinositol + a (2'R)-2'-hydroxy-phytoceramide in the CCO-CYTOSOL. no name ENZRXN-20932, encoded by LCP9604111_8196 [PROQFM164_S05g000239].